Organism: Malus domestica
Source: PlantRegMap
Method: promoter scan with the factor's binding motif, no further support

Genes with the motif in their promoter (227):
MDP0000156789, MDP0000136412, MDP0000120172, MDP0000294785, MDP0000252992, MDP0000467244, MDP0000271245, MDP0000167482, MDP0000258946, MDP0000875888, MDP0000141581, MDP0000468217, MDP0000182612, MDP0000151670, MDP0000255565, MDP0000284227, MDP0000261482, MDP0000916611, MDP0000226842, MDP0000174750, MDP0000190488, MDP0000237840, MDP0000185183, MDP0000127858, MDP0000172082,
MDP0000187582, MDP0000265498, MDP0000246501, MDP0000202050, MDP0000203322, MDP0000446914, MDP0000230999, MDP0000575740, MDP0000932944, MDP0000857608, MDP0000239107, MDP0000680835, MDP0000198740, MDP0000185661, MDP0000470162, MDP0000157806, MDP0000174906, MDP0000466683, MDP0000918566, MDP0000814283, MDP0000291063, MDP0000267681, MDP0000262573, MDP0000237584, MDP0000445131,
MDP0000319798, MDP0000239351, MDP0000151652, MDP0000314536, MDP0000913332, MDP0000307358, MDP0000130874, MDP0000284073, MDP0000236349, MDP0000258283, MDP0000307370, MDP0000169044, MDP0000631513, MDP0000186827, MDP0000254701, MDP0000313394, MDP0000785850, MDP0000315037, MDP0000310992, MDP0000138073, MDP0000186806, MDP0000322537, MDP0000198104, MDP0000262756, MDP0000049514,
MDP0000270109, MDP0000305567, MDP0000721792, MDP0000158225, MDP0000446270, MDP0000408883, MDP0000177575, MDP0000891349, MDP0000786461, MDP0000186929, MDP0000155924, MDP0000024936, MDP0000783562, MDP0000164000, MDP0000217146, MDP0000126567, MDP0000184756, MDP0000169687, MDP0000343228, MDP0000693582, MDP0000373251, MDP0000685813, MDP0000798833, MDP0000824403, MDP0000559793,
MDP0000448256, MDP0000459132, MDP0000732840, MDP0000199589, MDP0000509229, MDP0000552925, MDP0000139551, MDP0000268811, MDP0000142308, MDP0000154790, MDP0000578192, MDP0000261904, MDP0000687362, MDP0000297580, MDP0000265164, MDP0000505290, MDP0000625274, MDP0000902121, MDP0000311632, MDP0000230504, MDP0000252735, MDP0000304516, MDP0000230601, MDP0000613781, MDP0000311948,
MDP0000222900, MDP0000171730, MDP0000174368, MDP0000330296, MDP0000895488, MDP0000252463, MDP0000159728, MDP0000239826, MDP0000276235, MDP0000195193, MDP0000295806, MDP0000200608, MDP0000263613, MDP0000758053, MDP0000300610, MDP0000135143, MDP0000192363, MDP0000278185, MDP0000220099, MDP0000437055, MDP0000552307, MDP0000501526, MDP0000847091, MDP0000177048, MDP0000138489,
MDP0000135375, MDP0000145072, MDP0000314370, MDP0000494976, MDP0000167937, MDP0000265042, MDP0000686661, MDP0000627216, MDP0000245600, MDP0000133399, MDP0000193833, MDP0000326823, MDP0000915623, MDP0000327886, MDP0000603340, MDP0000137655, MDP0000140463, MDP0000693715, MDP0000201048, MDP0000302708, MDP0000401219, MDP0000175519, MDP0000223024, MDP0000151273, MDP0000607325,
MDP0000256239, MDP0000154175, MDP0000190010, MDP0000174827, MDP0000823925, MDP0000136317, MDP0000231962, MDP0000462735, MDP0000356671, MDP0000433188, MDP0000272906, MDP0000754718, MDP0000595696, MDP0000525012, MDP0000697610, MDP0000238353, MDP0000310244, MDP0000365850, MDP0000172803, MDP0000203957, MDP0000136727, MDP0000527580, MDP0000216511, MDP0000250214, MDP0000320239,
MDP0000185742, MDP0000144575, MDP0000238475, MDP0000212068, MDP0000302379, MDP0000188459, MDP0000258055, MDP0000522009, MDP0000222362, MDP0000254096, MDP0000167950, MDP0000158486, MDP0000554450, MDP0000199269, MDP0000138300, MDP0000330281, MDP0000249748, MDP0000151721, MDP0000502814, MDP0000164387, MDP0000659362, MDP0000295929, MDP0000322468, MDP0000120243, MDP0000276030,
MDP0000167288, MDP0000619905

Regulon: MDP0000406270 targets
